Clusters of the STRING functional association network
Organism: Malus domestica

Cytosolic large ribosomal subunit, and Ribosomal protein S10, eukaryotic/archaeal: DVH24_007381, DVH24_025248, DVH24_042626, DVH24_019358, DVH24_005160, DVH24_040708, DVH24_041568, DVH24_005821, DVH24_005984, DVH24_017361, DVH24_017427, DVH24_028520, DVH24_013944, DVH24_042568, DVH24_015954, DVH24_024609, DVH24_008626, DVH24_011053, DVH24_011355, DVH24_011302, DVH24_004454, DVH24_002649, DVH24_001569, DVH24_026684, DVH24_038358, DVH24_039077, DVH24_022333, DVH24_018067, DVH24_023149
Wax biosynthesis, and ChREBP activates metabolic gene expression: DVH24_018773, DVH24_033744, DVH24_012046, DVH24_012047, DVH24_019387, DVH24_039890, DVH24_039764, DVH24_005170, DVH24_005717, DVH24_005718, DVH24_005715, DVH24_042439, DVH24_013626, DVH24_011375, DVH24_009928, DVH24_001088, DVH24_030301, DVH24_039055, DVH24_025732, DVH24_006250
Wax biosynthesis, and ChREBP activates metabolic gene expression: DVH24_012046, DVH24_012047, DVH24_019387, DVH24_039764, DVH24_005170, DVH24_005717, DVH24_005718, DVH24_005715, DVH24_042439, DVH24_011375, DVH24_009928, DVH24_030301, DVH24_039055, DVH24_025732, DVH24_006250
Wax biosynthesis, and Seipin family: DVH24_019387, DVH24_005717, DVH24_011375, DVH24_009928, DVH24_025732
Cytosolic large ribosomal subunit, and Ribosomal protein S10, eukaryotic/archaeal: DVH24_007381, DVH24_025248, DVH24_042626, DVH24_019358, DVH24_005160, DVH24_040708, DVH24_041568, DVH24_005821, DVH24_005984, DVH24_017361, DVH24_013944, DVH24_042568, DVH24_015954, DVH24_024609, DVH24_011053, DVH24_011355, DVH24_004454, DVH24_002649, DVH24_001569, DVH24_038358, DVH24_039077, DVH24_022333, DVH24_018067, DVH24_023149
long-chain-fatty-acyl-CoA reductase activity, and Protein phosphopantetheinylation: DVH24_012046, DVH24_012047, DVH24_005718, DVH24_039055, DVH24_006250
Cytosolic large ribosomal subunit: DVH24_025248, DVH24_042626, DVH24_005160, DVH24_040708, DVH24_005821, DVH24_017361, DVH24_013944, DVH24_011355, DVH24_004454, DVH24_002649, DVH24_001569, DVH24_039077, DVH24_022333, DVH24_018067, DVH24_023149
Mixed, incl. Monodehydroascorbate reductase (NADH) activity, and Rieske [2Fe-2S] iron-sulphur domain: DVH24_025520, DVH24_025312, DVH24_012748, DVH24_028868, DVH24_029503, DVH24_028902, DVH24_019958, DVH24_039567, DVH24_019913, DVH24_002111, DVH24_003560, DVH24_042113, DVH24_037702, DVH24_031762, DVH24_032222, DVH24_035424, DVH24_024773, DVH24_008117, DVH24_009204, DVH24_024778, DVH24_024775, DVH24_035683, DVH24_010428, DVH24_011437, DVH24_003175, DVH24_015082, DVH24_018182, DVH24_018081
Mixed, incl. Monodehydroascorbate reductase (NADH) activity, and Chlorophyllide a oxygenase [overall] activity: DVH24_025312, DVH24_012748, DVH24_028868, DVH24_029503, DVH24_019958, DVH24_002111, DVH24_003560, DVH24_042113, DVH24_031762, DVH24_035424, DVH24_008117, DVH24_035683, DVH24_010428, DVH24_011437, DVH24_015082, DVH24_018182, DVH24_018081
Mixed, incl. Monodehydroascorbate reductase (NADH) activity, and Aminopeptidase P, N-terminal: DVH24_029503, DVH24_031762, DVH24_010428, DVH24_015082, DVH24_018182, DVH24_018081
Chlorophyllide a oxygenase [overall] activity, and Nitrite reductase activity: DVH24_012748, DVH24_028868, DVH24_003560, DVH24_035683, DVH24_011437
Mixed, incl. Ribosomal_L19e, and Ribosomal protein L30/L30e: DVH24_025248, DVH24_042626, DVH24_005160, DVH24_040708, DVH24_013944, DVH24_011355, DVH24_004454, DVH24_039077, DVH24_018067, DVH24_023149
Mixed, incl. Light-dependent protochlorophyllide reductase, and Short chain dehydrogenase: DVH24_025520, DVH24_028902, DVH24_019913, DVH24_037702, DVH24_009204, DVH24_024778, DVH24_003175
Alcohol dehydrogenase-like, N-terminal, and Pyruvate decarboxylase activity: DVH24_030830, DVH24_021306, DVH24_013031, DVH24_021304, DVH24_013061, DVH24_021302, DVH24_021305, DVH24_030111, DVH24_029036, DVH24_021303, DVH24_019914, DVH24_019632, DVH24_023405, DVH24_002172, DVH24_004954, DVH24_004468, DVH24_036213, DVH24_009459, DVH24_009268, DVH24_016912, DVH24_028696, DVH24_017310, DVH24_037704, DVH24_035381, DVH24_006920, DVH24_032520, DVH24_020056, DVH24_013930, DVH24_007970, DVH24_008349, DVH24_010484, DVH24_009217, DVH24_021711, DVH24_010439, DVH24_014798, DVH24_030554, DVH24_014796, DVH24_014797, DVH24_011776, DVH24_026811, DVH24_037780, DVH24_030266, DVH24_014801, DVH24_026803, DVH24_038447, DVH24_014495, DVH24_006720, DVH24_014493, DVH24_014487, DVH24_014497, DVH24_023381, DVH24_026548, DVH24_014498, DVH24_014491, DVH24_022269
Mixed, incl. Ethanol oxidation, and Pyruvate decarboxylase activity: DVH24_030830, DVH24_021306, DVH24_021304, DVH24_013061, DVH24_021302, DVH24_030111, DVH24_029036, DVH24_021303, DVH24_019914, DVH24_019632, DVH24_023405, DVH24_002172, DVH24_004954, DVH24_004468, DVH24_036213, DVH24_009459, DVH24_009268, DVH24_016912, DVH24_028696, DVH24_017310, DVH24_035381, DVH24_006920, DVH24_032520, DVH24_020056, DVH24_013930, DVH24_007970, DVH24_008349, DVH24_010484, DVH24_009217, DVH24_010439, DVH24_014798, DVH24_030554, DVH24_014796, DVH24_014797, DVH24_011776, DVH24_026811, DVH24_037780, DVH24_030266, DVH24_014801, DVH24_026803, DVH24_038447, DVH24_014493, DVH24_014487, DVH24_014497, DVH24_026548, DVH24_014491, DVH24_022269
Pyruvate decarboxylase activity, and Cinnamyl alcohol dehydrogenase-like: DVH24_021306, DVH24_021304, DVH24_013061, DVH24_021302, DVH24_030111, DVH24_029036, DVH24_021303, DVH24_023405, DVH24_036213, DVH24_032520, DVH24_013930, DVH24_007970, DVH24_010439, DVH24_014798, DVH24_030554, DVH24_014796, DVH24_014797, DVH24_030266, DVH24_014801, DVH24_014493, DVH24_014497, DVH24_014491, DVH24_022269
Pyruvate decarboxylase activity, and Cinnamyl alcohol dehydrogenase-like: DVH24_021306, DVH24_021304, DVH24_013061, DVH24_030111, DVH24_029036, DVH24_036213, DVH24_032520, DVH24_013930, DVH24_007970, DVH24_014798, DVH24_030554, DVH24_014797, DVH24_030266, DVH24_014801, DVH24_014493, DVH24_014497, DVH24_014491, DVH24_022269
Mixed, incl. Pyruvate decarboxylase activity, and 3-chloroallyl aldehyde dehydrogenase activity: DVH24_021304, DVH24_013061, DVH24_030111, DVH24_029036, DVH24_036213, DVH24_013930, DVH24_007970, DVH24_014798, DVH24_030554, DVH24_030266, DVH24_014801, DVH24_014491, DVH24_022269
3-chloroallyl aldehyde dehydrogenase activity, and Sinapyl alcohol dehydrogenase activity: DVH24_021304, DVH24_013061, DVH24_007970, DVH24_014798, DVH24_014491
Mixed, incl. Ribosomal_L19e, and Ribosomal protein L30/L30e: DVH24_025248, DVH24_042626, DVH24_011355, DVH24_004454, DVH24_018067
Sinapyl alcohol dehydrogenase activity, and Pyruvate decarboxylase activity: DVH24_021306, DVH24_032520, DVH24_014797, DVH24_014493, DVH24_014497
Mixed, incl. Formaldehyde catabolic process, and CENP-V/GFA domain: DVH24_030830, DVH24_019914, DVH24_019632, DVH24_002172, DVH24_004954, DVH24_004468, DVH24_009459, DVH24_009268, DVH24_016912, DVH24_028696, DVH24_017310, DVH24_035381, DVH24_006920, DVH24_020056, DVH24_008349, DVH24_010484, DVH24_009217, DVH24_011776, DVH24_026811, DVH24_026803, DVH24_038447, DVH24_026548
Mixed, incl. Formaldehyde catabolic process, and Pyruvate decarboxylase/indolepyruvate decarboxylase-like, PP-binding domain: DVH24_019914, DVH24_019632, DVH24_004954, DVH24_004468, DVH24_016912, DVH24_028696, DVH24_017310, DVH24_006920, DVH24_008349, DVH24_010484, DVH24_009217, DVH24_011776, DVH24_026811, DVH24_026803, DVH24_038447, DVH24_026548
Pyruvate decarboxylase/indolepyruvate decarboxylase-like, PP-binding domain, and Aldehyde dehydrogenase NAD(P)-dependent: DVH24_017310, DVH24_006920, DVH24_008349, DVH24_009217, DVH24_038447, DVH24_026548
KR domain: DVH24_019914, DVH24_004468, DVH24_016912, DVH24_011776, DVH24_026811, DVH24_026803
CENP-V/GFA domain, and S-(hydroxymethyl)glutathione dehydrogenase activity: DVH24_030830, DVH24_002172, DVH24_009268, DVH24_035381, DVH24_020056
Mixed, incl. Formation of xylulose-5-phosphate, and Xylose isomerase: DVH24_007322, DVH24_015505, DVH24_012914, DVH24_016622, DVH24_039419, DVH24_023461, DVH24_002318, DVH24_040837, DVH24_004612, DVH24_042149, DVH24_037645, DVH24_037642, DVH24_035363, DVH24_032491, DVH24_033413, DVH24_024673, DVH24_013647, DVH24_014297, DVH24_007993, DVH24_021618, DVH24_038822, DVH24_006747, DVH24_025857
Mixed, incl. Formation of xylulose-5-phosphate, and Xylose isomerase: DVH24_007322, DVH24_015505, DVH24_012914, DVH24_016622, DVH24_039419, DVH24_023461, DVH24_002318, DVH24_040837, DVH24_004612, DVH24_042149, DVH24_037645, DVH24_037642, DVH24_035363, DVH24_033413, DVH24_024673, DVH24_021618, DVH24_038822, DVH24_006747
Formation of xylulose-5-phosphate, and Xylose isomerase: DVH24_015505, DVH24_016622, DVH24_039419, DVH24_023461, DVH24_002318, DVH24_004612, DVH24_037645, DVH24_035363, DVH24_033413, DVH24_024673, DVH24_038822, DVH24_006747
Xylose isomerase, and Xylulokinase activity: DVH24_015505, DVH24_016622, DVH24_002318, DVH24_033413, DVH24_024673, DVH24_006747
Mixed, incl. Cyclin P/U, and PQ loop repeat: DVH24_028377, DVH24_013032, DVH24_020087, DVH24_013904, DVH24_024531, DVH24_008482, DVH24_022604
Pterin 4 alpha carbinolamine dehydratase, and Polysome binding: DVH24_029164, DVH24_017438, DVH24_024474, DVH24_011334, DVH24_017787
Pyrimidine metabolism, and AMP metabolic process: DVH24_007334, DVH24_013312, DVH24_037391, DVH24_037385, DVH24_012540, PURA, DVH24_039458, DVH24_029432, DVH24_019908, DVH24_019152, DVH24_019569, DVH24_040705, DVH24_040544, DVH24_034963, DVH24_036205, DVH24_034854, DVH24_040134, DVH24_027360, DVH24_021942, DVH24_021985, DVH24_042326, DVH24_031623, DVH24_000382, DVH24_035334, DVH24_013826, DVH24_020625, DVH24_013631, DVH24_024022, DVH24_021114, DVH24_008059, DVH24_023937, PURA-3, DVH24_010925, DVH24_010932, DVH24_010968, DVH24_001230, DVH24_026696, DVH24_001578, DVH24_014791, DVH24_017648, DVH24_005253, DVH24_034077
Purine metabolism: DVH24_037385, DVH24_012540, PURA, DVH24_019908, DVH24_019569, DVH24_040705, DVH24_036205, DVH24_034854, DVH24_040134, DVH24_027360, DVH24_021942, DVH24_021985, DVH24_042326, DVH24_000382, DVH24_020625, DVH24_013631, DVH24_024022, DVH24_021114, DVH24_008059, DVH24_023937, PURA-3, DVH24_010925, DVH24_010932, DVH24_010968, DVH24_001578, DVH24_014791, DVH24_017648, DVH24_005253
Purine nucleotide salvage, and AAA domain: DVH24_037385, DVH24_012540, DVH24_036205, DVH24_042326, DVH24_020625, DVH24_024022, DVH24_023937, DVH24_001578, DVH24_014791, DVH24_017648, DVH24_005253
Purine nucleotide salvage: DVH24_012540, DVH24_036205, DVH24_020625, DVH24_023937, DVH24_014791, DVH24_005253
Purine biosynthesis, and CTP synthase: PURA, DVH24_019908, DVH24_040705, DVH24_034854, DVH24_040134, DVH24_027360, DVH24_021942, DVH24_021985, DVH24_008059, PURA-3, DVH24_010925, DVH24_010932, DVH24_010968
Purine biosynthesis: PURA, DVH24_019908, DVH24_034854, DVH24_021942, DVH24_008059, PURA-3, DVH24_010925, DVH24_010932
CTP synthase, and GTP phosphohydrolase activity: DVH24_040705, DVH24_040134, DVH24_027360, DVH24_021985, DVH24_010968
Mixed, incl. Ribosomal protein S10, eukaryotic/archaeal, and Ribosomal protein S25: DVH24_007381, DVH24_019358, DVH24_015954, DVH24_024609, DVH24_038358
